Organism: Ceratophyllum demersum
Source: MapMan bin assignment (PLAZA 5.0)

Subgroup 1 (6):
CDE05G0587, CDE08G1685, CDE05G1883, CDE06G1556, CDE02G1342, CDE11G0211

Subgroup 2 (2):
CDE03G0287, CDE07G0411

Subgroup 3 (1):
CDE05G0450

Subgroup 4 (2):
CDE06G1958, CDE03G0389

Subgroup 5 (4):
CDE02G2501, CDE04G2798, CDE07G1171, CDE09G1119

Subgroup 6 (1):
CDE04G2890

MapMan bin: Chromatin organisation > post-translational histone modification > histone lysine methylation > JmjC group histone demethylase activities
Identifier: 12.3.3.8
Parent bin: Chromatin organisation > post-translational histone modification > histone lysine methylation
Child terms with annotated genes: Chromatin organisation > post-translational histone modification > histone lysine methylation > JmjC group histone demethylase activities > histone demethylase (KDM3) (6); Chromatin organisation > post-translational histone modification > histone lysine methylation > JmjC group histone demethylase activities > histone demethylase (JMJD6) (2); Chromatin organisation > post-translational histone modification > histone lysine methylation > JmjC group histone demethylase activities > histone demethylase (PKDM7) (1); Chromatin organisation > post-translational histone modification > histone lysine methylation > JmjC group histone demethylase activities > histone demethylase (PKDM8) (2); Chromatin organisation > post-translational histone modification > histone lysine methylation > JmjC group histone demethylase activities > histone demethylase (PKDM9) (4); Chromatin organisation > post-translational histone modification > histone lysine methylation > JmjC group histone demethylase activities > histone demethylase (PKDM11) (1)
